A KEGG organism pathway
Organism: Streptomyces huasconensis (Prokaryotes > Bacteria > Actinomycetota > Streptomyces)
Genes are placed on KEGG's reference pathway by orthology. The organism may not use every step.

Reactions:
  Squalene <=> Diploptene (R07322, EC 5.4.99.17). Catalysed by squalene-hopene/tetraprenyl-beta-curcumene cyclase: shc (J2N69_32850).
  Squalene => Diplopterol. Squalene + H2O <=> Diplopterol (R07323, EC 4.2.1.129). Catalysed by squalene-hopene/tetraprenyl-beta-curcumene cyclase: shc.
  trans,trans-Farnesyl diphosphate => Pentalenene. trans,trans-Farnesyl diphosphate <=> Pentalenene + Diphosphate (R02305, EC 4.2.3.7). Catalysed by pentalenene synthase: J2N69_35805.
  Pentalenene => Pentalen-13-al. Pentalenene + 4 Reduced ferredoxin + 4 H+ + 2 Oxygen <=> Pentalen-13-al + 4 Oxidized ferredoxin + 3 H2O (R09814, EC 1.14.15.32). Catalysed by pentalenene oxygenase: J2N69_35800.
  trans,trans-Farnesyl diphosphate => (1E,4S,5E,7R)-Germacra-1(10),5-dien-11-ol. trans,trans-Farnesyl diphosphate + H2O <=> (1E,4S,5E,7R)-Germacra-1(10),5-dien-11-ol + Diphosphate (R07647, EC 4.2.3.22). Catalysed by germacradienol/geosmin synthase: J2N69_29585.
  (1E,4S,5E,7R)-Germacra-1(10),5-dien-11-ol => Geosmin. (1E,4S,5E,7R)-Germacra-1(10),5-dien-11-ol + H2O <=> Geosmin + Acetone (R09487, EC 4.1.99.16). Catalysed by germacradienol/geosmin synthase: J2N69_29585.
  trans,trans-Farnesyl diphosphate => (-)-Germacrene D. trans,trans-Farnesyl diphosphate <=> (-)-Germacrene D + Diphosphate (R07648, EC 4.2.3.75). Catalysed by germacradienol/geosmin synthase: J2N69_29585.
  trans,trans-Farnesyl diphosphate => (+)-epi-Isozizaene. trans,trans-Farnesyl diphosphate <=> (+)-epi-Isozizaene + Diphosphate (R07830, EC 4.2.3.37). Catalysed by epi-isozizaene synthase: J2N69_24775.
  (+)-epi-Isozizaene => (5S)-Albaflavenol. (+)-epi-Isozizaene + 2 Reduced [2Fe-2S] ferredoxin + 2 H+ + Oxygen <=> (5S)-Albaflavenol + 2 Oxidized [2Fe-2S] ferredoxin + H2O (R08851, EC 1.14.15.39). Catalysed by epi-isozizaene 5-monooxygenase / beta-farnesene synthase: J2N69_24780.
  (5S)-Albaflavenol => Albaflavenone. (5S)-Albaflavenol + 2 Reduced [2Fe-2S] ferredoxin + 2 H+ + Oxygen <=> Albaflavenone + 2 Oxidized [2Fe-2S] ferredoxin + 2 H2O (R08852, EC 1.14.15.39). Catalysed by epi-isozizaene 5-monooxygenase / beta-farnesene synthase: J2N69_24780.
  (5S)-Albaflavenol => Albaflavenone. (5R)-Albaflavenol + 2 Reduced [2Fe-2S] ferredoxin + 2 H+ + Oxygen <=> Albaflavenone + 2 Oxidized [2Fe-2S] ferredoxin + 2 H2O (R08854, EC 1.14.15.39). Catalysed by epi-isozizaene 5-monooxygenase / beta-farnesene synthase: J2N69_24780.
  (+)-epi-Isozizaene => (5S)-Albaflavenol. (+)-epi-Isozizaene + 2 Reduced [2Fe-2S] ferredoxin + 2 H+ + Oxygen <=> (5R)-Albaflavenol + 2 Oxidized [2Fe-2S] ferredoxin + H2O (R08853, EC 1.14.15.39). Catalysed by epi-isozizaene 5-monooxygenase / beta-farnesene synthase: J2N69_24780.
  trans,trans-Farnesyl diphosphate => beta-Farnesene. trans,trans-Farnesyl diphosphate <=> beta-Farnesene + Diphosphate (R08695, EC 4.2.3.47). Catalysed by epi-isozizaene 5-monooxygenase / beta-farnesene synthase: J2N69_24780.

This pathway is Sesquiterpenoid and triterpenoid biosynthesis - Streptomyces huasconensis.
KEGG pathway shk00909
Class: Metabolism > Metabolism of terpenoids and polyketides

Sesquiterpenoids (C15 terpenoids) are a group of terpenoids consisting of three isoprene units. They are derive from farnesyl diphosphate (FPP) and can be cyclized to produce various skeletal structures. Sesquiterpenoid biosynthesis begins with the loss of diphosphate from FPP under the action of sesquiterpene synthesis enzymes, generating an allylic cation that is highly susceptible to intramolecular attacks. Cyclization of the farnesyl cation may take place onto either of the remaining double bonds with the result that 6-, 10-, or 11-membered rings may be formed. Many sesquiterpenoids have been isolated from plants, fungi, marine organisms, and Streptomyces species. This map shows a few examples of acyclic and cyclic sesquiterpenoids.
